# Monobactam biosynthesis - Cohnella candida
KEGG pathway coh00261
Organism: Cohnella candida (Prokaryotes > Bacteria > Bacilli > Cohnella)
The steps and any description are KEGG's general ones. This genome's genes are matched to them by orthology.
Class: Metabolism > Biosynthesis of other secondary metabolites

Reactions:
L-Aspartate => 4-Phospho-L-aspartate. ATP + L-Aspartate <=> ADP + 4-Phospho-L-aspartate (R00480, EC 2.7.2.4). Catalysed by aspartate kinase: dapG (EAV92_05300), EAV92_09860.
Sulfate => Adenylyl sulfate. ATP + Sulfate <=> Diphosphate + Adenylyl sulfate (R00529, EC 2.7.7.4). Catalysed by sulfate adenylyltransferase: sat (EAV92_16475).
Pyruvate + L-Aspartate 4-semialdehyde => (2S,4S)-4-Hydroxy-2,3,4,5-tetrahydrodipicolinate. L-Aspartate 4-semialdehyde + Pyruvate <=> (2S,4S)-4-Hydroxy-2,3,4,5-tetrahydrodipicolinate + H2O (R10147, EC 4.3.3.7). Catalysed by 4-hydroxy-tetrahydrodipicolinate synthase: dapA (EAV92_05305), dapA (EAV92_10760), dapA (EAV92_22740).
(2S,4S)-4-Hydroxy-2,3,4,5-tetrahydrodipicolinate => 2,3,4,5-Tetrahydrodipicolinate. 2,3,4,5-Tetrahydrodipicolinate + NAD+ + H2O <=> (2S,4S)-4-Hydroxy-2,3,4,5-tetrahydrodipicolinate + NADH + H+ (R04198, EC 1.17.1.8). Catalysed by 4-hydroxy-tetrahydrodipicolinate reductase: EAV92_09020.
(2S,4S)-4-Hydroxy-2,3,4,5-tetrahydrodipicolinate => 2,3,4,5-Tetrahydrodipicolinate. 2,3,4,5-Tetrahydrodipicolinate + NADP+ + H2O <=> (2S,4S)-4-Hydroxy-2,3,4,5-tetrahydrodipicolinate + NADPH + H+ (R04199, EC 1.17.1.8). Catalysed by 4-hydroxy-tetrahydrodipicolinate reductase: EAV92_09020.

Other genes on the map:
EAV92_05295: aspartate-semialdehyde dehydrogenase [K00133; EC 1.2.1.11]
